# Th1 and Th2 cell differentiation - Sciurus carolinensis (gray squirrel)
KEGG pathway ncar04658
Organism: Sciurus carolinensis (gray squirrel) (Eukaryotes > Animals > Mammals > Rodents)
Genes are placed on KEGG's reference pathway by orthology. The organism may not use every step.
Class: Organismal Systems > Immune system

[Interactions and regulation (reference wiring, genes placed by orthology)]
Dll3/Dll4/Dll1 activates Notch3.
Notch3 activates the complex of Nfkb1 + Rela.
The complex of Nfkb1 + Rela induces expression of Ifng.
Ifng activates Ifngr1/Ifngr2.
Ifngr1/Ifngr2 activates Stat1.
Ifngr1/Ifngr2 binds Jak1/Jak2.
Stat1 induces expression of Tbx21, Ifng and Il12rb1/Il12rb2.
Il12a/Il12b activates Il12rb1/Il12rb2.
Il12rb1/Il12rb2 activates Stat4.
Il12rb1/Il12rb2 binds Jak2 and Tyk2.
Stat4 induces expression of Tbx21, Ifng and Il12rb1/Il12rb2.
Cd4 binds Lck.
Lck activates 124963657 [ZAP70].
124963657 [ZAP70] activates Lat.
Lat activates Plcg1.
Plcg1 activates D-myo-Inositol 1,4,5-trisphosphate and Diacylglycerol.
Diacylglycerol activates Prkcq.
Prkcq indirectly activates Chuk/Ikbkb/Ikbkg.
Chuk/Ikbkb/Ikbkg phosphorylates Nfkbib/Nfkbia/Nfkbie.
Calcium cation activates Ppp3cc group (Ppp3cc, Ppp3cb, Ppp3ca, Ppp3r1, Ppp3r2).
Ppp3cc group activates Nfatc2/Nfatc1/Nfatc3 by dephosphorylation.
Nfatc2/Nfatc1/Nfatc3 induces expression of Tbx21, Ifng, Il12rb1/Il12rb2, Gata3, Il2ra, Il4r, Il4, Il2, Il5 and Il13.
124988626 [MHC2] group (124988626 [MHC2], 124988659 [MHC2], 124988700 [MHC2], 124988738 [MHC2], 124988813 [MHC2], 124988856 [MHC2], 124988891 [MHC2], 124988896 [MHC2], 124988919 [MHC2], 124988998 [MHC2], 124989317 [MHC2], 124989318 [MHC2], 124989319 [MHC2]) activates Cd247.
Cd247 binds 124963657 [ZAP70].
Mapk3/Mapk1 activates Fos by phosphorylation.
Fos induces expression of Tbx21, Ifng, Il12rb1/Il12rb2, Gata3, Il2ra, Il4r, Il4, Il2, Il5 and Il13.
Nfkb1/Rela dissociates from Nfkbib/Nfkbia/Nfkbie.
Nfkb1/Rela induces expression of Tbx21, Ifng, Il12rb1/Il12rb2, Gata3, Il2ra, Il4r, Il4, Il2, Il5 and Il13.
Il2 activates Il2ra/Il2rb/Il2rg.
Il2ra/Il2rb/Il2rg activates 124980612 [STAT5A]/124979870 [STAT5B].
Il2ra/Il2rb/Il2rg binds Jak1/Jak3.
124980612 [STAT5A]/124979870 [STAT5B] induces expression of Gata3, Il2ra, Il4r, Il4 and Il2.
Mapk12 group (Mapk12, Mapk11, Mapk14, Mapk13, 124978202 [P38]) activates Fam228a/Jun by phosphorylation.
Fam228a/Jun induces expression of Tbx21, Ifng, Il12rb1/Il12rb2, Gata3, Il2ra, Il4r, Il4, Il2, Il5 and Il13.
Mapk8/Mapk9/Mapk10 activates Fam228a/Jun by phosphorylation.
Il4 activates Il4r.
Il4r activates Stat6.
Il4r binds Jak1/Jak3.
Stat6 induces expression of Gata3, Il2ra, Il4r, Il4 and Il2.
Gata3 induces expression of Gata3, Il2ra, Il4r, Il4, Il2, Il5, Il13 and Maf.
Gata3 inhibits Tbx21.
Gata3 represses expression of Il12rb1/Il12rb2.
Tbx21 induces expression of Ifng and Il12rb1/Il12rb2.
Tbx21 represses expression of Gata3 and Il4.
Tbx21 binds Runx3.
Jag1/Jag2 activates Notch1/Notch2.
Maf induces expression of Il2ra, Il4r and Il4.

[Genes]
Plcg1 (124977089): 1-phosphatidylinositol 4,5-bisphosphate phosphodiesterase gamma-1 [K01116; EC 3.1.4.11]
Nfkb1 (124994613): nuclear factor NF-kappa-B p105 subunit [K02580]
Nfkbib (124966815): NF-kappa-B inhibitor beta [K02581]
Notch1 (124964328): Notch 1 [K02599]
Ppp3cc (124982403): serine/threonine-protein phosphatase 2B catalytic subunit gamma isoform isoform X1 [K04348; EC 3.1.3.16]
Ppp3cb (124984768): serine/threonine-protein phosphatase 2B catalytic subunit beta isoform isoform X1 [K04348; EC 3.1.3.16]
Ppp3ca (124994051): serine/threonine-protein phosphatase 2B catalytic subunit alpha isoform isoform X1 [K04348; EC 3.1.3.16]
Mapk3 (124970294): mitogen-activated protein kinase 3 [K04371; EC 2.7.11.24]
Mapk1 (124990635): LOW QUALITY PROTEIN: mitogen-activated protein kinase 1-like [K04371; EC 2.7.11.24]
Fos (124977967): protein c-Fos [K04379]
Mapk8 (124984745): mitogen-activated protein kinase 8 isoform X1 [K04440; EC 2.7.11.24]
Mapk9 (124986765): mitogen-activated protein kinase 9 isoform X1 [K04440; EC 2.7.11.24]
Mapk10 (124994121): mitogen-activated protein kinase 10 isoform X1 [K04440; EC 2.7.11.24]
124978202: mitogen-activated protein kinase 14-like isoform X1 [K04441; EC 2.7.11.24]
Mapk12 (124982485): mitogen-activated protein kinase 12 isoform X1 [K04441; EC 2.7.11.24]
Mapk11 (124982486): LOW QUALITY PROTEIN: mitogen-activated protein kinase 11-like [K04441; EC 2.7.11.24]
Mapk14 (124988515): mitogen-activated protein kinase 14 isoform X1 [K04441; EC 2.7.11.24]
Mapk13 (124989076): mitogen-activated protein kinase 13 [K04441; EC 2.7.11.24]
Nfatc1 (124965416): nuclear factor of activated T-cells, cytoplasmic 1 [K04446]
Jak2 (124964444): LOW QUALITY PROTEIN: tyrosine-protein kinase JAK2-like [K04447; EC 2.7.10.2]
Fam228a (124963740): transcription factor AP-1 [K04448]
Jun (124991717): transcription factor AP-1 [K04448]
Chuk (124985256): inhibitor of nuclear factor kappa-B kinase subunit alpha isoform X1 [K04467; EC 2.7.11.10]
Ifng (124983352): interferon gamma [K04687]
Nfkbia (124978214): NF-kappa-B inhibitor alpha [K04734]
Rela (124960546): transcription factor p65 [K04735]
Il12rb1 (124969200): interleukin-12 receptor subunit beta-1-like isoform X1 [K05063]
Il12rb2 (124988313): interleukin-12 receptor subunit beta-2-like [K05064]
Il2ra (124961927): interleukin-2 receptor subunit alpha-like isoform X1 [K05068]
Il2rb (124981877): LOW QUALITY PROTEIN: interleukin-2 receptor subunit beta-like [K05069]
Il2rg (124972015): cytokine receptor common subunit gamma-like isoform X1 [K05070]
Il4r (124970111): interleukin-4 receptor subunit alpha-like [K05071]
Ifngr1 (124988784): interferon gamma receptor 1-like isoform X1 [K05132]
Ifngr2 (124992912): interferon gamma receptor 2-like isoform X1 [K05133]
Il12a (124993138): interleukin 12A [K05406]
Il12b (124987404): interleukin 12B [K05425]
Il5 (124987357): interleukin 5 [K05428]
Il2 (124994815): interleukin 2 [K05429]
Il4 (124986432): interleukin 4 [K05430]
Il13 (124986687): interleukin 13 [K05435]
Lck (124986736): tyrosine-protein kinase Lck [K05856; EC 2.7.10.2]
Nfkbie (124988391): NF-kappa-B inhibitor epsilon [K05872]
Dll3 (124967352): delta-like protein 3 isoform X1 [K06051]
Dll4 (124976817): delta-like protein 4 [K06051]
Dll1 (124988244): delta-like protein 1 isoform X1 [K06051]
Jag1 (124977608): jagged-1 [K06052]
Ppp3r1 (124963548): calcineurin subunit B type 1 [K06268]
Ppp3r2 (124963939): calcineurin subunit B type 2 [K06268]
124958813: T-cell surface glycoprotein CD3 delta chain [K06450]
124959811: T-cell surface glycoprotein CD3 epsilon chain [K06451]
124958812: T-cell surface glycoprotein CD3 gamma chain [K06452]
Cd247 (124961812): T-cell surface glycoprotein CD3 zeta chain-like isoform X1 [K06453]
Cd4 (124983047): T-cell surface glycoprotein CD4 [K06454]
124988626: HLA class II histocompatibility antigen, DRB1 beta chain-like [K06752]
124988659: mamu class II histocompatibility antigen, DR alpha chain-like [K06752]
124988700: HLA class II histocompatibility antigen, DO alpha chain-like [K06752]
124988738: HLA class II histocompatibility antigen, DP alpha 1 chain-like [K06752]
124988813: HLA class II histocompatibility antigen, DQ beta 1 chain-like [K06752]
124988856: HLA class II histocompatibility antigen, DM beta chain-like [K06752]
124988891: HLA class II histocompatibility antigen, DM alpha chain [K06752]
124988896: HLA class II histocompatibility antigen, DO beta chain-like [K06752]
124988919: HLA class II histocompatibility antigen, DQ alpha 2 chain-like [K06752]
124988998: HLA class II histocompatibility antigen, DQ alpha 1 chain-like [K06752]
124989317: HLA class II histocompatibility antigen, DP beta 1 chain-like [K06752]
124989318: HLA class II histocompatibility antigen, DQ beta 1 chain-like [K06752]
124989319: HLA class II histocompatibility antigen, DRB1 beta chain-like [K06752]
Ikbkb (124983354): inhibitor of nuclear factor kappa-B kinase subunit beta isoform X1 [K07209; EC 2.7.11.10]
Ikbkg (124971778): inhibitor of nuclear factor kappa-B kinase subunit gamma [K07210]
124963657: tyrosine-protein kinase ZAP-70 isoform X1 [K07360; EC 2.7.10.2]
Lat (124970317): linker for activation of T cells family member 1 [K07362]
Maf (124966317): transcription factor Maf [K09035]
Runx3 (124965285): runt-related transcription factor 3 [K09279]
Tbx21 (124980665): T-box protein 21 [K10166]
Jak1 (124977081): tyrosine-protein kinase JAK1 [K11217; EC 2.7.10.2]
Jak3 (124968673): LOW QUALITY PROTEIN: tyrosine-protein kinase JAK3-like [K11218; EC 2.7.10.2]
Tyk2 (124968696): non-receptor tyrosine-protein kinase TYK2-like isoform X1 [K11219; EC 2.7.10.2]
Stat1 (124979200): signal transducer and activator of transcription 1 [K11220]
Stat4 (124980984): signal transducer and activator of transcription 4 [K11222]
124980612: signal transducer and activator of transcription 5A [K11223]
124979870: signal transducer and activator of transcription 5B [K11224]
Stat6 (124983249): signal transducer and activator of transcription 6 [K11225]
Nfatc2 (124977074): nuclear factor of activated T-cells, cytoplasmic 2 [K17332]
Nfatc3 (124966545): nuclear factor of activated T-cells, cytoplasmic 3 [K17333]
Gata3 (124961610): GATA-binding protein 3 [K17895]
Prkcq (124962303): protein kinase C theta type isoform X1 [K18052; EC 2.7.11.13]
Notch2 (124982689): neurogenic locus notch homolog protein 2 isoform X1 [K20994]
Notch3 (124968760): Notch 3 [K20995]
Jag2 (124977088): jagged-2 [K21635]
